Carbohydrate-active enzymes of one genome, by CAZy family (locus or protein name [GenBank protein]).
Glycoside Hydrolases (GH) in 71 proteins; GlycosylTransferases (GT) in 44 proteins; Polysaccharide Lyases (PL) in 1 proteins; Carbohydrate Esterases (CE) in 5 proteins; Carbohydrate-Binding Modules (CBM) in 13 proteins

GH1 (8): FXN60_19100 [QEI37278.1]; FXN60_03020 [QEI34334.1]; FXN60_01760 (AscB) [QEI34100.1]; FXN60_04625 [QEI34632.1]; FXN60_06000 [QEI34891.1]; FXN60_04715 [QEI34649.1]; FXN60_25525 [QEI38464.1]; FXN60_05575 [QEI34815.1]
GH2 (1): FXN60_28480 [QEI39235.1]
GH3 (2): FXN60_20615 (NagZ) [QEI37555.1]; FXN60_01725 (BglX) [QEI34094.1]
GH4 (7): FXN60_10280 [QEI35688.1]; FXN60_24220 [QEI38223.1]; FXN60_12465 [QEI36075.1]; FXN60_13185 [QEI36204.1]; FXN60_21275 [QEI37681.1]; FXN60_09905 [QEI35621.1]; FXN60_22080 [QEI37827.1]
GH5+CBM35 (1): FXN60_04720 [QEI34650.1]
GH8 (2): FXN60_09210 (BcsZ) [QEI35493.1]; FXN60_09250 [QEI35501.1]
GH13 (4): FXN60_00235 (AmyA) [QEI33832.1]; FXN60_24875 [QEI38341.1]; FXN60_09495 [QEI35545.1]; FXN60_13195 (TreC) [QEI36206.1]
GH18 (1): FXN60_21065 [QEI37640.1]
GH19 (1): FXN60_03085 [QEI34347.1]
GH23 (7): FXN60_03590 (MltF) [QEI34445.1]; FXN60_14230 (SltY) [QEI36385.1]; FXN60_06335 (MltC) [QEI38912.1]; FXN60_12140 [QEI36014.1]; FXN60_22405 [QEI37888.1]; FXN60_03140 [QEI34356.1]; FXN60_27350 (EmtA) [QEI38790.1]
GH23+CBM50+CBM50 (1): FXN60_15455 (MltD) [QEI36611.1]
GH24 (4): FXN60_16985 [QEI36898.1]; FXN60_22295 [QEI37869.1]; FXN60_19395 [QEI37330.1]; FXN60_04025 [QEI34523.1]
GH31 (2): FXN60_19125 [QEI37283.1]; FXN60_09915 (YicI) [QEI35623.1]
GH32 (2): FXN60_17345 [QEI36964.1]; FXN60_05635 [QEI38904.1]
GH33 (1): FXN60_24545 [QEI38282.1]
GH36 (1): FXN60_10895 [QEI35799.1]
GH37 (2): FXN60_09145 (TreF) [QEI35481.1]; FXN60_27340 [QEI38788.1]
GH42 (1): FXN60_16545 [QEI36816.1]
GH43 (1): FXN60_14870 [QEI36507.1]
GH43+CBM91 (2): FXN60_13540 [QEI36265.1]; FXN60_06765 [QEI35032.1]
GH53 (1): FXN60_16540 [QEI36815.1]
GH77 (1): FXN60_08715 (MalQ) [QEI35397.1]
GH78 (1): FXN60_25145 [QEI38390.1]
GH102 (1): FXN60_05225 (MltA) [QEI34747.1]
GH103 (1): FXN60_04540 (MltB) [QEI34615.1]
GH105 (1): FXN60_00070 [QEI33804.1]
GH108 (1): FXN60_21725 [QEI37766.1]
GH186 (2): FXN60_20405 (MdoG) [QEI39031.1]; FXN60_25435 [QEI38446.1]
GHnc (6): FXN60_29440 [QEI39398.1]; FXN60_28205 [QEI39189.1]; FXN60_09490 [QEI35544.1]; FXN60_00630 [QEI33900.1]; FXN60_06585 [QEI35000.1]; FXN60_20570 (YceG) [QEI39036.1]
GT2 (13): FXN60_09625 [QEI35568.1]; FXN60_01300 [QEI34018.1]; FXN60_09030 (ArnC) [QEI35459.1]; FXN60_09270 (BcsA) [QEI35505.1]; FXN60_01410 [QEI34039.1]; FXN60_01415 [QEI34040.1]; FXN60_09700 [QEI35582.1]; FXN60_01290 [QEI34016.1]; FXN60_01310 [QEI34020.1]; FXN60_09690 [QEI35580.1]; FXN60_09220 (BcsA) [QEI35495.1]; FXN60_20410 (MdoH) [QEI37519.1]; FXN60_12520 (PgaC) [QEI36085.1]
GT4 (3): FXN60_09680 [QEI35578.1]; FXN60_09685 [QEI35579.1]; FXN60_01305 [QEI34019.1]
GT5 (1): FXN60_08765 (GlgA) [QEI35407.1]
GT9 (5): FXN60_20955 [QEI37618.1]; FXN60_09650 (RfaC) [QEI35573.1]; FXN60_09665 (fragment) [QEI35575.1]; FXN60_09645 (RfaF) [QEI35572.1]; FXN60_09675 (RfaQ) [QEI35577.1]
GT19 (1): FXN60_15300 (LpxB) [QEI36588.1]
GT20 (1): FXN60_00085 (OtsA) [QEI33807.1]
GT26 (1): FXN60_11375 (RffM) [QEI35884.1]
GT28 (1): FXN60_14770 (MurG) [QEI36487.1]
GT30 (1): FXN60_09695 [QEI35581.1]
GT35 (2): FXN60_08760 [QEI35406.1]; FXN60_08720 (MalP) [QEI35398.1]
GT51 (4): FXN60_03425 (PbpC) [QEI34413.1]; FXN60_15140 (MrcB) [QEI36557.1]; FXN60_07775 (MtgA) [QEI35218.1]; FXN60_08620 (MrcA) [QEI35379.1]
GT56 (1): FXN60_11365 [QEI35882.1]
GT73 (1): FXN60_09655 [QEI35574.1]
GT83 (1): FXN60_09015 (ArnT) [QEI35456.1]
GT111+GT8 (1): FXN60_01320 [QEI34022.1]
GT119 (2): FXN60_14765 (FtsW) [QEI36486.1]; FXN60_18180 (MrdB) [QEI37123.1]
GT120 (1): FXN60_11370 (WzyE) [QEI35883.1]
GT121 (1): FXN60_09660 [QEI38940.1]
GT122 (1): FXN60_01355 [QEI34029.1]
GTnc (1): FXN60_01360 [QEI34030.1]
PL22 (1): FXN60_05660 [QEI34831.1]
CE4 (1): FXN60_23650 (PuuE) [QEI38122.1]
CE4+GH153 (1): FXN60_12525 (PgaB) [QEI36086.1]
CE8 (1): FXN60_18790 [QEI37216.1]
CE9 (1): FXN60_18345 (NagA) [QEI37144.1]
CE11 (1): FXN60_14800 (LpxC) [QEI36493.1]
CBM34+GH13 (1): FXN60_16095 (MalZ) [QEI36729.1]
CBM41+CBM48+GH13 (1): FXN60_15125 (PulA) [QEI36555.1]
CBM48+GH13 (2): FXN60_08780 (GlgB) [QEI35410.1]; FXN60_08775 (GlgX) [QEI35409.1]
CBM50 (4): FXN60_27720 (MepM) [QEI38858.1]; FXN60_05930 [QEI34878.1]; FXN60_24020 (LysM) [QEI38187.1]; FXN60_04905 (NlpD) [QEI34686.1]

Name of this entry: Klebsiella pneumoniae KLP268.